Acinetobacter indicus B18

Carbohydrate-active enzymes of this genome, by CAZy family (locus or protein name [GenBank protein]).
Taxonomy ID: 756892
Lineage: cellular organisms; Bacteria; Pseudomonadati; Pseudomonadota; Gammaproteobacteria; Moraxellales; Moraxellaceae; Acinetobacter
Glycoside Hydrolases (GH) in 16 proteins; GlycosylTransferases (GT) in 23 proteins; Carbohydrate Esterases (CE) in 3 proteins; Carbohydrate-Binding Modules (CBM) in 5 proteins

GH3
  FSC09_02205 (NagZ) [QIC69310.1]
GH23
  FSC09_05105 [QIC69821.1]
  FSC09_12520 [QIC71165.1]
  FSC09_06840 [QIC70140.1]
  FSC09_10500 [QIC70811.1]
  FSC09_10515 [QIC70814.1]
GH23+CBM50+CBM50+CBM50+CBM50+CBM50+CBM50+CBM50+CBM50
  FSC09_04505 [QIC69719.1]
GH25
  FSC09_14035 [QIC71435.1]
GH103
  FSC09_14765 [QIC71564.1]
  FSC09_04775 (MltB) [QIC69762.1]
GH104
  FSC09_10160 [QIC70753.1]
GH108
  FSC09_05160 [QIC71621.1]
GHnc
  FSC09_15490 (fragment) [QIC71794.1]
  FSC09_04770 [QIC69761.1]
  FSC09_09630 (MltG) [QIC70657.1]
GT2
  FSC09_14505 [QIC71518.1]
  FSC09_14500 (fragment) [QIC71517.1]
  FSC09_14515 [QIC71520.1]
  FSC09_11555 [QIC70998.1]
  FSC09_10725 (PgaC) [QIC70852.1]
  FSC09_03365 (PgaC) [QIC69509.1]
  FSC09_02460 [QIC69356.1]
GT4
  FSC09_14495 [QIC71516.1]
  FSC09_05600 [QIC69910.1]
  FSC09_12085 [QIC71093.1]
  FSC09_02465 [QIC69357.1]
  FSC09_02455 [QIC69355.1]
GT19
  FSC09_07855 (LpxB) [QIC70332.1]
GT20
  FSC09_11575 [QIC71001.1]
GT25
  FSC09_02450 [QIC69354.1]
GT28
  FSC09_00725 (MurG) [QIC69051.1]
GT30
  FSC09_00840 [QIC69074.1]
GT51
  FSC09_05350 (MrcB) [QIC69864.1]
  FSC09_04120 (MtgA) [QIC69646.1]
  FSC09_01225 (PonA) [QIC69142.1]
GT81
  FSC09_09175 [QIC70574.1]
GT119
  FSC09_06525 (RodA) [QIC70083.1]
  FSC09_13810 (FtsW) [QIC71391.1]
CE4
  FSC09_00590 (PuuE) [QIC69032.1]
CE4+GH153
  FSC09_03360 (PgaB) [QIC69508.1]
CE11
  FSC09_00755 [QIC69057.1]
CBM50
  FSC09_14115 [QIC71445.1]
  FSC09_11260 (LysM) [QIC70948.1]
  FSC09_09325 [QIC70601.1]
CBMnc
  FSC09_06570 [QIC70091.1]